A KEGG organism pathway
Organism: Microbacterium sediminis (Prokaryotes > Bacteria > Actinomycetota > Microbacterium)
Derived from the reference map by orthology, which does not show that the pathway is active here.

Reactions:
* L-Glutamate => L-Glutamyl 5-phosphate. ATP + L-Glutamate <=> ADP + L-Glutamyl 5-phosphate (R00239, EC 2.7.2.11). Catalysed by glutamate 5-kinase: proB (E3O41_07390).
* L-Glutamyl 5-phosphate => L-Glutamate 5-semialdehyde. L-Glutamate 5-semialdehyde + Orthophosphate + NADP+ <=> L-Glutamyl 5-phosphate + NADPH + H+ (R03313, EC 1.2.1.41). Catalysed by glutamate-5-semialdehyde dehydrogenase: E3O41_07385.

Name of this pathway: Carbapenem biosynthesis - Microbacterium sediminis
KEGG pathway msed00332
Class: Metabolism > Biosynthesis of other secondary metabolites

Carbapenems are broad-spectrum beta-lactam antibiotics, which are often considered as the antibiotics of last resort. A naturally occurring carbapenem, thienamycin, was first discovered in Streptomyces cattleya. This diagram shows how a simple carbapenem, carbapenem-3-carboxylate, is synthesized from malonyl-CoA and pyrroline-5-carboxylate. For structurally complex carbapenems, such as thienamycin, olivanic acid, epi-thienamycin and carbapenems of the OA-6129 group, uncertainty remains about the mechanism and timing for the inversion of the C-5 carbapenam bridgehead, the desaturation of the C-2/C-3 bond and the attachment of the C-2 and C-6 side chains.
